Organism: Glaucomycena venus. Proteins placed by automatic annotation (unreviewed entries).

Other members. Genes: MVEN_02367100 (A0A8H6X3D7), MVEN_02065000 (A0A8H6XC81), MVEN_02039900 (A0A8H6XCM8), MVEN_01539400 (A0A8H6XW39), MVEN_00793000 (A0A8H6YG91), MVEN_00739700 (A0A8H6YHY4), MVEN_00787300 (A0A8H6YL25), MVEN_00376000 (A0A8H6YRR3), MVEN_00233600 (A0A8H6YYY3), MVEN_01766900 (A0A8H7CPB2), MVEN_00577100 (A0A8H7D5M5), MVEN_00549000 (A0A8H7D7V8)

Pathway: glycosylphosphatidylinositol-anchor biosynthesis (glycolipid biosynthesis) in Glaucomycena venus.
